Organism: Zea mays. Proteins placed by automatic annotation (unreviewed entries).

Sub-pathway: S-adenosyl-L-methionine from L-methionine
Step 1 of 1: methionine adenosyltransferase (EC 2.5.1.6). Genes: B4FAD1, B4FIE9, B4FUE7, B6T681, B6TYL3, B6UB80, B8A068, LOC100282324 (K7VC35), Q8W531, SAMS1 (A0A649ZV29), LOC100279822 (A0A804RHB6)
  L-methionine + ATP + H2O = S-adenosyl-L-methionine + phosphate + diphosphate [RHEA:21080]

Not placed at a step:
Other members. Genes: LOC100194360 (A0A804N320), LOC100191838 (A0A804QU32), LOC100279822 (A0A804RGR5)

Pathway: S-adenosyl-L-methionine biosynthesis (amino-acid biosynthesis) in Zea mays.
